Glutamine biosynthesis in Leeuwenhoekiella palythoae F5

Genome GCF_020310025.1 (Bacteroidota); 6 of 6 orthologous groups present.

- GdhA, Glutamate dehydrogenase (COG0334; EC 1.4.1.2;EC 1.4.1.4): LDL79_RS04940 (WP_225599388.1, 408 aa), LDL79_RS07840 (WP_225599819.1, 447 aa)
  L-glutamate + NAD(+) + H2O = 2-oxoglutarate + NH4(+) + NADH + H(+); L-glutamate + NADP(+) + H2O = 2-oxoglutarate + NH4(+) + NADPH + H(+)
- GlnA, Glutamine synthetase (COG0174; EC 6.3.1.2): LDL79_RS11900 (WP_167596333.1, 338 aa)
  L-glutamate + NH4(+) + ATP = L-glutamine + ADP + phosphate + H(+)
- GltB1, Glutamate synthase domain 1 (COG0067; EC 1.4.1.13): LDL79_RS15180 (WP_225598326.1, 1502 aa)
  2 L-glutamate + NADP(+) = L-glutamine + 2-oxoglutarate + NADPH + H(+)
- GltB2, Glutamate synthase domain 2 (COG0069; EC 1.4.1.13): LDL79_RS01735 (WP_167596525.1, 538 aa), LDL79_RS15180 (WP_225598326.1, 1502 aa)
  2 L-glutamate + NADP(+) = L-glutamine + 2-oxoglutarate + NADPH + H(+)
- GltB3, Glutamate synthase domain 3 (COG0070; EC 1.4.1.13): LDL79_RS15180 (WP_225598326.1, 1502 aa)
  2 L-glutamate + NADP(+) = L-glutamine + 2-oxoglutarate + NADPH + H(+)
- GltD, NADPH-dependent glutamate synthase small chain (COG0493; EC 1.4.1.13): LDL79_RS15185 (WP_072979132.1, 488 aa)
  2 L-glutamate + NADP(+) = L-glutamine + 2-oxoglutarate + NADPH + H(+)
